Organism: Thermosynechococcus sichuanensis E542. Proteins placed by automatic annotation (unreviewed entries).

Sub-pathway: glutathione from L-cysteine and L-glutamate
Step 2 of 2: glutathione synthase (EC 6.3.2.3). Genes: gshB (D3A95_04615, A0A7D6F4B3)
  gamma-L-glutamyl-L-cysteine + glycine + ATP = glutathione + ADP + phosphate + H(+) [RHEA:13557]

Pathway: glutathione biosynthesis (sulfur metabolism) in Thermosynechococcus sichuanensis E542.
